Iron-sulfur cluster biosynthesis in Oxynema aestuarii AP17

Class: Cofactor biosynthesis. Proteins placed by automatic annotation (unreviewed entries).

Member: cysteine desulfurase (EC 2.8.1.7). Genes: iscS (HCG48_10185, A0A6H1TYB6)
  (sulfur carrier)-H + L-cysteine = (sulfur carrier)-SH + L-alanine [RHEA:43892]
